# D-Amino acid metabolism - Suicoccus acidiformans
KEGG pathway abae00470
Organism: Suicoccus acidiformans (Prokaryotes > Bacteria > Bacilli > Suicoccus)
Projected from a reference pathway through KEGG orthologs, so not all of it need apply to this organism.
Class: Metabolism > Metabolism of other amino acids

## Reactions
- L-Alanine <=> D-Alanine (R00401, EC 5.1.1.1). Catalysed by alanine racemase: alr (CL176_00650).
- D-Alanine => D-Alanyl-D-alanine. ATP + 2 D-Alanine <=> ADP + Orthophosphate + D-Alanyl-D-alanine (R01150, EC 6.3.2.4). Catalysed by D-alanine-D-alanine ligase: CL176_00630.
- D-Glutamate => UDP-N-acetylmuramoyl-L-alanyl-D-glutamate. ATP + UDP-N-acetylmuramoyl-L-alanine + D-Glutamate <=> ADP + Orthophosphate + UDP-N-acetylmuramoyl-L-alanyl-D-glutamate (R02783, EC 6.3.2.9). Catalysed by UDP-N-acetylmuramoylalanine--D-glutamate ligase: CL176_08155.
- L-Glutamate <=> D-Glutamate (R00260, EC 5.1.1.3). Catalysed by glutamate racemase: CL176_04680.
- D-Serine <=> Pyruvate. D-Serine <=> Pyruvate + Ammonia (R00221, EC 4.3.1.18). Catalysed by D-serine dehydratase: CL176_09465.
- L-Ornithine <=> D-Ornithine (R00672, EC 5.1.1.12). Catalysed by ornithine racemase: CL176_09490.
- meso-2,6-Diaminoheptanedioate => L-Lysine. meso-2,6-Diaminoheptanedioate <=> L-Lysine + CO2 (R00451, EC 4.1.1.20). Catalysed by diaminopimelate decarboxylase: lysA (CL176_06400).
